Organism: Gluconobacter morbifer G707. Proteins placed by automatic annotation (unreviewed entries).

Sub-pathway: (S)-malate from fumarate
Step 1 of 1: fumarate hydratase (EC 4.2.1.2). Genes: fumC (GMO_03380, G6XFS3)
  (S)-malate = fumarate + H2O [RHEA:12460]

Sub-pathway: oxaloacetate from (S)-malate (quinone route)
Step 1 of 1: malate dehydrogenase (quinone) (EC 1.1.5.4). Genes: mqo (GMO_07840, G6XH19)
  (S)-malate + a quinone = a quinol + oxaloacetate [RHEA:46012]

Sub-pathway: isocitrate from oxaloacetate
Step 1 of 2: citrate synthase (unknown stereospecificity) (EC 2.3.3.16); citrate (Si)-synthase (EC 2.3.3.1). Genes: GMO_07060 (G6XGU1)
  oxaloacetate + acetyl-CoA + H2O = citrate + CoA + H(+) [RHEA:16845]
Step 2 of 2: aconitate hydratase (EC 4.2.1.3); 2-methylisocitrate dehydratase (EC 4.2.1.99). Genes: GMO_15100 (G6XJ44)
  citrate = D-threo-isocitrate [RHEA:10336]
  (2S,3R)-3-hydroxybutane-1,2,3-tricarboxylate = 2-methyl-cis-aconitate + H2O [RHEA:17941]

Pathway: tricarboxylic acid cycle (carbohydrate metabolism) in Gluconobacter morbifer G707.
